Iron-sulfur cluster biosynthesis in Acinetobacter tianfuensis

Class: Cofactor biosynthesis. Proteins placed by automatic annotation (unreviewed entries).

Member: cysteine desulfurase (EC 2.8.1.7). Genes: iscS (D7V32_02025, A0A3A8F041)
  (sulfur carrier)-H + L-cysteine = (sulfur carrier)-SH + L-alanine [RHEA:43892]
